One subsystem of 1307443.5 (emmamglass/Bacterial_Pathogens_GENRE_Database), a genome-scale metabolic model of Fusobacterium hwasookii ChDC F206: 9 reactions and 9 genes.
The model file names no subsystems; reactions are grouped by the subsystem or pathway that their identifiers have in BiGG, VMH, KEGG or MetaCyc, so a group may be only a fragment of its pathway.
The model names genes by KEGG entries, such as fhw:RN87_01295. These are probably homologs, not this organism's own genes.

- Toxopyrimidine + ATP <-> ADP + H+ + 4-Amino-5-phosphomethyl-2-methylpyrimidine in the cytosol. Hydroxymethylpyrimidine Kinase (Phosphorylating) (EC 2.7.1.49), encoded by fhw:RN87_01295.
- 4-Amino-5-phosphomethyl-2-methylpyrimidine + ATP <-> ADP + 4-Amino-2-methyl-5-diphosphomethylpyrimidine in the cytosol. Hydroxymethylpyrimidine Phosphokinase (EC 2.7.4.7), encoded by fhw:RN87_01295.
- 4-Methyl-5--2-phosphoethyl-thiazole + 4-Amino-2-methyl-5-diphosphomethylpyrimidine + H+ <-> PPi + Thiamine phosphate in the cytosol. Tmp-Ppase (EC 2.5.1.3), encoded by fhw:RN87_01260 or fhw:RN87_01290.
- Thiamine phosphate + H2O -> Thiamin + Phosphate + H+ in the cytosol. Rxnqt-4191.D (EC 3.1.3.-, 3.1.3.100, 3.1.3.2), encoded by psuu:Psuf_007680 or fhw:RN87_06295.
- ATP + Thiamin <-> AMP + TPP + H+ in the cytosol. Thiamine Pyrophosphokinase (EC 2.7.6.2), encoded by fhw:RN87_07660.
- H2O + TPP <-> Phosphate + H+ + Thiamine phosphate in the cytosol. Thiamin Diphosphate Phosphohydrolase (EC 3.6.1.15), encoded by psuu:Psuf_007680 or fhw:RN87_06295.
- 4-Amino-5-phosphomethyl-2-methylpyrimidine -> Pyridoxal phosphate + L-Histidine in the cytosol. rxn40428_c, no gene assigned.
- Pyruvate + H+ + Glyceraldehyde3-phosphate -> CO2 + 1-deoxy-D-xylulose5-phosphate in the cytosol. 1-Deoxy-D-Xylulose-5-Phosphate Synthase (EC 2.2.1.7), encoded by fhw:RN87_09335 or fpd:CTM68_03240.
- Toxopyrimidine -> AIR in the cytosol. rxn02485, encoded by fhw:RN87_01285.

Genes: psuu:Psuf_007680, fhw:RN87_06295, fhw:RN87_01260, fhw:RN87_01290, fhw:RN87_01295, fhw:RN87_09335, fpd:CTM68_03240, fhw:RN87_01285, fhw:RN87_07660

Subsystem: Thiamine metabolism